Organism: Rattus norvegicus

Receptors in cell-cell communication lists:
- [this ligand] (Cadherin-1): listed by ConnectomeDB2025; inferred from the human pair; PMID 17392517
- Fgfr1 (Fibroblast growth factor receptor 1): listed by ConnectomeDB2025; inferred from the human pair; PMID 26420260
- Itga2: listed by ConnectomeDB2025; inferred from the human pair; PMID 12392763
- Itgae: listed by ConnectomeDB2025; inferred from the human pair; PMID 12434297, 7969453, 9233649, 9425167
- Itgb1 (Integrin beta-1): listed by ConnectomeDB2025; inferred from the human pair; PMID 12392763
- Itgb7: listed by ConnectomeDB2025; inferred from the human pair; PMID 9425167
- Klrg1 (Killer cell lectin-like receptor subfamily G member 1): listed by ConnectomeDB2025; inferred from the human pair; PMID 16461340, 19604491
- Ptprj: listed by ConnectomeDB2025; inferred from the human pair; PMID 28926625

Ligand: Cdh1
Protein name: Cadherin-1